Organism: Nitrosomonas europaea ATCC 19718. Proteins placed by automatic annotation (unreviewed entries).

Sub-pathway: pyridoxine 5'-phosphate from D-erythrose 4-phosphate
Step 4 of 5: 4-hydroxythreonine-4-phosphate dehydrogenase (EC 1.1.1.262). Genes: pdxA (NE0883, Q82W16)
  4-(phosphooxy)-L-threonine + NAD(+) = 3-amino-2-oxopropyl phosphate + CO2 + NADH [RHEA:32275]

Pathway: pyridoxine 5'-phosphate biosynthesis (cofactor biosynthesis) in Nitrosomonas europaea ATCC 19718.
